Organism: Sylvia borin. Proteins placed by automatic annotation (unreviewed entries).

Sub-pathway: (S)-lactate from pyruvate
Step 1 of 1: L-lactate dehydrogenase (EC 1.1.1.27). Genes: Ldhb (SYLBOR_R00235, A0A7L1F4E9), Ldha (SYLBOR_R01606, A0A7L1F4P7)
  (S)-lactate + NAD(+) = pyruvate + NADH + H(+) [RHEA:23444]

Pathway: pyruvate fermentation to lactate (fermentation) in Sylvia borin.
